Pathway: Oxidative phosphorylation - Odoribacter splanchnicus
KEGG pathway osp00190
Organism: Odoribacter splanchnicus (Prokaryotes > Bacteria > Bacteroidota > Odoribacter)
Projected from a reference pathway through KEGG orthologs, so not all of it need apply to this organism.
Class: Metabolism > Energy metabolism

Reactions
  Succinate + Quinone => Fumarate + Hydroquinone. Quinone + Succinate <=> Hydroquinone + Fumarate (R02164, EC 1.3.5.1). Catalysed by succinate dehydrogenase flavoprotein subunit: Odosp_3236; succinate dehydrogenase iron-sulfur subunit: Odosp_3235; succinate dehydrogenase cytochrome b subunit: Odosp_3237.
  Ubiquinone + NADH + H+ => Ubiquinol + NAD+. Ubiquinone + NADH + H+ + 4 H+ <=> Ubiquinol + NAD+ + 4 H+ (R11945, EC 7.1.1.2). Catalysed by NADH-quinone oxidoreductase subunit A: Odosp_1449; NADH-quinone oxidoreductase subunit B: Odosp_1450; NADH-quinone oxidoreductase subunit H: Odosp_1452; NADH-quinone oxidoreductase subunit I: Odosp_1453; NADH-quinone oxidoreductase subunit J: Odosp_1454; NADH-quinone oxidoreductase subunit K: Odosp_1455; NADH-quinone oxidoreductase subunit L: Odosp_1456; NADH-quinone oxidoreductase subunit M: Odosp_1457; NADH-quinone oxidoreductase subunit N: Odosp_1458; NADH-quinone oxidoreductase subunit C/D: Odosp_1451.

Other genes on the map
  Odosp_3088: cytochrome bd ubiquinol oxidase subunit I [K00425; EC 7.1.1.7]
  Odosp_3087: cytochrome bd ubiquinol oxidase subunit II [K00426; EC 7.1.1.7]
  Odosp_1492: ATP synthase subunit alpha [K02111; EC 7.1.2.2, 7.2.2.1]
  Odosp_1498: ATP synthase subunit beta [K02112; EC 7.1.2.2, 7.2.2.1]
  Odosp_1491: ATP synthase gamma chain [K02115]
  Odosp_1493: ATP synthase subunit delta [K02113]
  Odosp_1497: ATPase, F1 complex, delta/epsilon subunit [K02114]
  Odosp_1496: ATP synthase subunit a [K02108]
  Odosp_1494: ATP synthase subunit b [K02109]
  Odosp_1495: ATP synthase subunit c [K02110]
  Odosp_1936: H+transporting two-sector ATPase alpha/beta subunit central region [K02117; EC 7.1.2.2, 7.2.2.1]
  Odosp_1935: H(+)-transporting two-sector ATPase [K02118]
  Odosp_1934: V-type ATPase, D subunit [K02120]
  Odosp_1938: V-type ATP synthase subunit E [K02121]
  Odosp_1933: V-type ATPase 116 kDa subunit [K02123]
  Odosp_1932: H+transporting two-sector ATPase C subunit [K02124]
  Odosp_2269: Inorganic diphosphatase [K01507; EC 3.6.1.1]
  Odosp_1776: polyphosphate kinase 1 [K00937; EC 2.7.4.1]

Compounds on the reference map, across all species
H2O; ATP; NAD+; NADH; Oxygen; ADP; Orthophosphate; Diphosphate; Succinate; FMN; H+; Fumarate; Ubiquinol; Ubiquinone; Cytochrome c; Triphosphate

Modules complete in this genome
  F-type ATPase, prokaryotes and chloroplasts (M00157)
